Organism: Rhadina sibilatrix. Proteins placed by automatic annotation (unreviewed entries).

Member: 3-hydroxyacyl-[acyl-carrier-protein] dehydratase (EC 4.2.1.59); 3-oxoacyl-[acyl-carrier-protein] reductase (EC 1.1.1.100); beta-ketoacyl-[acyl-carrier-protein] synthase I (EC 2.3.1.41); [acyl-carrier-protein] S-malonyltransferase (EC 2.3.1.39); enoyl-[acyl-carrier-protein] reductase (NADPH, Re-specific) (EC 1.3.1.39); enoyl-[acyl-carrier-protein] reductase (EC 1.3.1.104); [acyl-carrier-protein] S-acetyltransferase (EC 2.3.1.38); oleoyl-[acyl-carrier-protein] hydrolase (EC 3.1.2.14). Genes: Fasn (RHASIB_R14418, A0A7L2MRR2)
  a (3R)-hydroxyacyl-[ACP] = a (2E)-enoyl-[ACP] + H2O [RHEA:13097]
  (3R)-hydroxydecanoyl-[ACP] = (2E)-decenoyl-[ACP] + H2O [RHEA:41860]
  a (3R)-hydroxyacyl-[ACP] + NADP(+) = a 3-oxoacyl-[ACP] + NADPH + H(+) [RHEA:17397]
  a fatty acyl-[ACP] + malonyl-[ACP] + H(+) = a 3-oxoacyl-[ACP] + holo-[ACP] + CO2 [RHEA:22836]
  holo-[ACP] + malonyl-CoA = malonyl-[ACP] + CoA [RHEA:41792]
  octanoyl-[ACP] + malonyl-[ACP] + H(+) = 3-oxodecanoyl-[ACP] + holo-[ACP] + CO2 [RHEA:41852]
  decanoyl-[ACP] + malonyl-[ACP] + H(+) = 3-oxododecanoyl-[ACP] + holo-[ACP] + CO2 [RHEA:41868]
  dodecanoyl-[ACP] + malonyl-[ACP] + H(+) = 3-oxotetradecanoyl-[ACP] + holo-[ACP] + CO2 [RHEA:41884]
  hexanoyl-[ACP] + malonyl-[ACP] + H(+) = 3-oxooctanoyl-[ACP] + holo-[ACP] + CO2 [RHEA:41836]
  tetradecanoyl-[ACP] + malonyl-[ACP] + H(+) = 3-oxohexadecanoyl-[ACP] + holo-[ACP] + CO2 [RHEA:41900]
  butanoyl-[ACP] + malonyl-[ACP] + H(+) = 3-oxohexanoyl-[ACP] + holo-[ACP] + CO2 [RHEA:41820]
  a 2,3-saturated acyl-[ACP] + NADP(+) = a (2E)-enoyl-[ACP] + NADPH + H(+) [RHEA:22564]
  (3R)-hydroxyhexadecanoyl-[ACP] = (2E)-hexadecenoyl-[ACP] + H2O [RHEA:41908]
  (3R)-hydroxyoctanoyl-[ACP] = (2E)-octenoyl-[ACP] + H2O [RHEA:41844]
  3-oxohexadecanoyl-[ACP] + NADPH + H(+) = (3R)-hydroxyhexadecanoyl-[ACP] + NADP(+) [RHEA:41904]
  (3R)-hydroxydodecanoyl-[ACP] = (2E)-dodecenoyl-[ACP] + H2O [RHEA:41876]
  (2E)-butenoyl-[ACP] + NADPH + H(+) = butanoyl-[ACP] + NADP(+) [RHEA:41812]
  3-oxohexanoyl-[ACP] + NADPH + H(+) = (3R)-hydroxyhexanoyl-[ACP] + NADP(+) [RHEA:41824]
  hexadecanoyl-[ACP] + malonyl-[ACP] + H(+) = 3-oxooctadecanoyl-[ACP] + holo-[ACP] + CO2 [RHEA:41916]
  (3R)-hydroxybutanoyl-[ACP] = (2E)-butenoyl-[ACP] + H2O [RHEA:41808]
  3-oxobutanoyl-[ACP] + NADPH + H(+) = (3R)-hydroxybutanoyl-[ACP] + NADP(+) [RHEA:41804]
  (3R)-hydroxytetradecanoyl-[ACP] = (2E)-tetradecenoyl-[ACP] + H2O [RHEA:41892]
  (3R)-hydroxyhexanoyl-[ACP] = (2E)-hexenoyl-[ACP] + H2O [RHEA:41828]
  3-oxodecanoyl-[ACP] + NADPH + H(+) = (3R)-hydroxydecanoyl-[ACP] + NADP(+) [RHEA:41856]
  3-oxooctanoyl-[ACP] + NADPH + H(+) = (3R)-hydroxyoctanoyl-[ACP] + NADP(+) [RHEA:41840]
  (2E)-decenoyl-[ACP] + NADPH + H(+) = decanoyl-[ACP] + NADP(+) [RHEA:41864]
  (2E)-dodecenoyl-[ACP] + NADPH + H(+) = dodecanoyl-[ACP] + NADP(+) [RHEA:41880]
  3-oxooctadecanoyl-[ACP] + NADPH + H(+) = (3R)-hydroxyoctadecanoyl-[ACP] + NADP(+) [RHEA:41920]
  holo-[ACP] + acetyl-CoA = acetyl-[ACP] + CoA [RHEA:41788]
  3-oxododecanoyl-[ACP] + NADPH + H(+) = (3R)-hydroxydodecanoyl-[ACP] + NADP(+) [RHEA:41872]
  (2E)-octadecenoyl-[ACP] + NADPH + H(+) = octadecanoyl-[ACP] + NADP(+) [RHEA:41928]
  (2E)-tetradecenoyl-[ACP] + NADPH + H(+) = tetradecanoyl-[ACP] + NADP(+) [RHEA:41896]
  (2E)-hexenoyl-[ACP] + NADPH + H(+) = hexanoyl-[ACP] + NADP(+) [RHEA:41832]
  (2E)-hexadecenoyl-[ACP] + NADPH + H(+) = hexadecanoyl-[ACP] + NADP(+) [RHEA:41912]
  acetyl-[ACP] + malonyl-[ACP] + H(+) = 3-oxobutanoyl-[ACP] + holo-[ACP] + CO2 [RHEA:41800]
  3-oxotetradecanoyl-[ACP] + NADPH + H(+) = (3R)-hydroxytetradecanoyl-[ACP] + NADP(+) [RHEA:41888]
  hexadecanoyl-[ACP] + H2O = hexadecanoate + holo-[ACP] + H(+) [RHEA:41932]
  (2E)-octenoyl-[ACP] + NADPH + H(+) = octanoyl-[ACP] + NADP(+) [RHEA:41848]
  (3R)-hydroxyoctadecanoyl-[ACP] = (2E)-octadecenoyl-[ACP] + H2O [RHEA:41924]
  tetradecanoyl-[ACP] + H2O = tetradecanoate + holo-[ACP] + H(+) [RHEA:30123]
Member: [acyl-carrier-protein] S-malonyltransferase (EC 2.3.1.39). Genes: Mcat (RHASIB_R06612, A0A7L2NAT0)
  holo-[ACP] + malonyl-CoA = malonyl-[ACP] + CoA [RHEA:41792]
Member: very-long-chain (3R)-3-hydroxyacyl-CoA dehydratase (EC 4.2.1.134). Genes: Hacd1 (RHASIB_R10802, A0A7L2MS71), Hacd4 (RHASIB_R01193, A0A7L2MZR2), Hacd3 (RHASIB_R11864, A0A7L2N4Y1), Hacd2 (RHASIB_R07332, A0A7L2N713)
  a very-long-chain (3R)-3-hydroxyacyl-CoA = a very-long-chain (2E)-enoyl-CoA + H2O [RHEA:45812]
  (3R)-hydroxyhexadecanoyl-CoA = (2E)-hexadecenoyl-CoA + H2O [RHEA:39159]

Pathway: fatty acid biosynthesis (lipid metabolism) in Rhadina sibilatrix.
